Organism: Marinomonas fungiae. Proteins placed by automatic annotation (unreviewed entries).

Member: phosphogluconate dehydratase (EC 4.2.1.12). Genes: edd (Ga0061065_11011, A0A0K6IQ92)
  6-phospho-D-gluconate = 2-dehydro-3-deoxy-6-phospho-D-gluconate + H2O [RHEA:17277]

Pathway: Entner-Doudoroff pathway (carbohydrate metabolism) in Marinomonas fungiae.
